A KEGG organism pathway
Organism: Streptomonospora nanhaiensis (Prokaryotes > Bacteria > Actinomycetota > Streptomonospora)
Derived from the reference map by orthology, which does not show that the pathway is active here.

## Genes
nth (OUQ99_00675): endonuclease III [K10773; EC 3.2.2.-, 4.2.99.18]
OUQ99_20515: uracil-DNA glycosylase [K03648; EC 3.2.2.27]
OUQ99_28490: A/G-specific adenine glycosylase [K03575; EC 3.2.2.31]
mutM (OUQ99_26280): bifunctional DNA-formamidopyrimidine glycosylase/DNA-(apurinic or apyrimidinic site) lyase [K10563; EC 3.2.2.23, 4.2.99.18]
OUQ99_05735: Fpg/Nei family DNA glycosylase [K05522; EC 3.2.2.-, 4.2.99.18]
OUQ99_27030: helix-turn-helix domain-containing protein [K13529; EC 3.2.2.21]
OUQ99_29830: DNA-3-methyladenine glycosylase I [K01246; EC 3.2.2.20]
OUQ99_30460: DNA-3-methyladenine glycosylase I [K01246; EC 3.2.2.20]
mug (OUQ99_21255): G/U mismatch-specific DNA glycosylase [K03649; EC 3.2.2.28]
OUQ99_03440: exodeoxyribonuclease III [K01142; EC 3.1.11.2]
OUQ99_14335: exodeoxyribonuclease III [K01142; EC 3.1.11.2]
OUQ99_09780: deoxyribonuclease IV [K01151; EC 3.1.21.2]
ligA (OUQ99_26565): NAD-dependent DNA ligase LigA [K01972; EC 6.5.1.2]

Name of this pathway: Base excision repair - Streptomonospora nanhaiensis
KEGG pathway snah03410
Class: Genetic Information Processing > Replication and repair
